Catabolism of salicylate esters (SalAR Operon activation) (SMP0540717)

Organism: Methylococcus capsulatus
Category: Metabolite Pathway / Metabolic
Propagated by homology from SMP0290493

Description:
The salAR operon in Acinetobacter sp. strain ADP1 is a sophisticated regulatory unit that plays a crucial role in the catabolism of salicylate, a compound that can originate from sources such as ethyl salicylate. When the concentration of salicylate in the environment reaches a high level, it acts as an inducer for the regulatory protein SalR. Upon its activation, SalR binds to the promoter region of the salAR operon, initiating the transcription of its genes. This process primarily enhances the expression of salA, which encodes salicylate hydroxylase. This enzyme catalyzes the conversion of salicylate into catechol, an important metabolic intermediate. Once produced, catechol is further processed by the catBCIJFD operon, which is integral to the subsequent degradation pathway. This operon facilitates the transformation of catechol into 3-Oxoadipate , which is then broken down into succinate. Succinate is a pivotal component that enters the tricarboxylic acid (TCA) cycle, thereby contributing to the organism’s energy production. Through this metabolic route, Acinetobacter sp. strain ADP1 not only efficiently utilizes salicylate and its derivatives as carbon sources but also integrates the breakdown products into its broader energy-generating pathways. This seamless transition from salicylate to catechol and subsequently to succinate underscores the intricacy and efficiency of metabolic regulation in responses to environmental cues, illustrating the organism's ability to adapt to diverse substrates and optimize its energy yield.

Proteins:
RpoA

Genes in the diagram:
rbcR, MCNOR_1698, recA, rpoA, rpoZ, ubiF

Compounds and other labels in the diagram:
Catechol; NAD; NADH; Oxygen; Promoter; Salicylic acid; Water